Organism: Paenibacillus phyllosphaerae. Proteins placed by automatic annotation (unreviewed entries).

Sub-pathway: iminoaspartate from L-aspartate (oxidase route)
Step 1 of 1: L-aspartate oxidase (EC 1.4.3.16). Genes: FHS18_006253 (A0A7W5B4J7)
  L-aspartate + O2 = iminosuccinate + H2O2 [RHEA:25876]

Sub-pathway: nicotinate D-ribonucleotide from nicotinate
Step 1 of 1: nicotinate phosphoribosyltransferase (EC 6.3.4.21). Genes: FHS18_004120 (A0A7W5B096)
  5-phospho-alpha-D-ribose 1-diphosphate + nicotinate + ATP + H2O = nicotinate beta-D-ribonucleotide + ADP + phosphate + diphosphate [RHEA:36163]

Sub-pathway: quinolinate from iminoaspartate
Step 1 of 1: quinolinate synthase (EC 2.5.1.72). Genes: nadA (FHS18_006252, A0A7W5B557)
  iminosuccinate + dihydroxyacetone phosphate = quinolinate + phosphate + 2 H2O + H(+) [RHEA:25888]

Sub-pathway: nicotinate D-ribonucleotide from quinolinate
Step 1 of 1: nicotinate-nucleotide diphosphorylase (carboxylating) (EC 2.4.2.19). Genes: FHS18_006254 (A0A7W5B4A6)
  nicotinate beta-D-ribonucleotide + CO2 + diphosphate = quinolinate + 5-phospho-alpha-D-ribose 1-diphosphate + 2 H(+) [RHEA:12733]

Sub-pathway: deamido-NAD(+) from nicotinate D-ribonucleotide
Step 1 of 1: nicotinate-nucleotide adenylyltransferase (EC 2.7.7.18). Genes: nadD (FHS18_000991, A0A7W5AUT8)
  nicotinate beta-D-ribonucleotide + ATP + H(+) = deamido-NAD(+) + diphosphate [RHEA:22860]

Sub-pathway: NAD(+) from deamido-NAD(+) (ammonia route)
Step 1 of 1: NAD(+) synthase (EC 6.3.1.5). Genes: nadE (FHS18_005108, A0A7W5FQ15)
  deamido-NAD(+) + NH4(+) + ATP = AMP + diphosphate + NAD(+) + H(+) [RHEA:21188]

Pathway: NAD(+) biosynthesis (cofactor biosynthesis) in Paenibacillus phyllosphaerae.
